# NAC3 targets

Organism: Arabidopsis thaliana
Source: PlantRegMap

Targets with a motif in open or footprinted chromatin (177):
UBP1B, AT3G14067, AT2G29370, SK42, GAUT4, AT1G33260, PMEI1, EBS3, SPPL2, VPS9A, AT1G77730, BAG2, ICK1, AT5G59930, MRL1, ATG6, SPL5, AT2G23790, CRK36, AT2G36030, AT3G09850, VPS41, AT3G19508, TLP7, AT5G42050,
AT5G13100, cPT4, AT1G73980, PRS2, AT4G35295, AT3G24640, AT3G05350, CYCD1;1, CYP704A1, SDR4, FAB1B, AT3G51360, AT1G20100, AT2G18340, GGP3, RLP7, AT5G65687, SNL6, AT1G23465, AT5G16360, AT5G49280, AT5G51260, AT3G61715, PCL1, AT3G10970,
AT2G20670, ELF5A-3, AT2G41190, AT3G49140, AT3G16840, AT3G60980, HB16, SMO1-2, AT1G10440, EER4, AT3G05400, RLP50, DREB2A, RCI2A, AT4G11970, AT3G21781, RLP48, AT5G52950, AT4G36530, AT3G15534, SCL1, NAC052, AT3G63290, AT1G77145, AT5G57080,
AT5G03220, AT1G80570, ENODL1, AT2G43120, RD19, ASP3, AT4G03820, AT2G32110, AT1G13510, AT4G10080, AT3G12320, ABC4, AT1G18830, SK13, GAD5, VHP2;2, AT1G20110, TTL4, AT4G13010, AT1G50603, ATSPS4F, AGP15, ERD2, AGT2, BGLU11,
PFK2, NOI, AT5G42570, AT4G23882, AT3G46630, AT3G22440, HTB9, AT4G12580, UGT88A1, EER5, RAD4, chr31, AT1G78140, AT2G41250, AT4G34840, AT1G50450, AT4G17245, ORG1, DDB2, AT1G49900, PRA1.A3, AT3G60270, WRNEXO, AT4G22592, AT5G41170,
ACS7, BUG22, LPAT5, TPPG, AT5G24650, AT5G66780, SWEET2, AT4G29960, AT2G38410, AT4G36230, AT3G11600, MSS1, PSAF, BON2, AT5G01225, SCP2, AT5G50130, AT4G02030, FKF1, AT2G45590, WRKY40, AGO4, AT5G63080, SIGA, AT3G58210,
AT1G16790, AT3G13800, AT1G80850, EXPA14, CHI, CYTC-2, AT1G67920, POL, AT5G11310, AT5G45690, AT3G66652, SPPA, AT3G09860, AT3G18860, AT3G50910, AT1G34340, CS26, AT5G63085, AT1G64850, AT1G78150, AT5G52960, DAZ2, AT1G11480, AT3G14830, RGL1,
AT4G13180, AT3G01190

Transcription factor gene: AT3G15500
